Lipid metabolism > lipid degradation > triacylglycerol lipase activities > monoacylglycerol lipase
Trifolium pratense, MapMan bin assignment (PLAZA 5.0)

Identifier: 5.7.1.1
Parent bin: Lipid metabolism > lipid degradation > triacylglycerol lipase activities

Genes assigned to this bin (7):
- TPR.G33073
- TPR.G32406
- TPR.G32469
- TPR.G15172
- TPR.G27960
- TPR.G9722
- TPR.G34014
